Folate biosynthesis in Subdoligranulum variabile DSM 15176

Genome GCF_025152575.1 (Clostridia); 2 of 9 orthologous groups present.

- NIF3, GTP cyclohydrolase II (COG0327; EC 3.5.4.16): NQ490_RS02740 (WP_007047301.1, 252 aa)
  GTP + H2O = 7,8-dihydroneopterin 3'-triphosphate + formate + H(+)
- FolC, Folylpolyglutamate synthase/Dihydrofolate synthase (COG0285; EC 6.3.2.12;EC 6.3.2.17): NQ490_RS12770 (WP_007046191.1, 432 aa)
  7,8-dihydropteroate + L-glutamate + ATP = 7,8-dihydrofolate + ADP + phosphate + H(+); (6S)-5,6,7,8-tetrahydrofolyl-(gamma-L-Glu)(n) + L-glutamate + ATP = (6S)-5,6,7,8-tetrahydrofolyl-(gamma-L-Glu)(n+1) + ADP + phosphate + H(+)
Not found in this genome: FolE (COG0302), FolE2 (COG1469), PhoA (COG1785), FolB (COG1539), FolK (COG0801), FolP (COG0294), FolA (COG0262)
